Alpha-ribazole biosynthesis in Nocardioides luteus

Class: Nucleoside biosynthesis. Proteins placed by automatic annotation (unreviewed entries).

Sub-pathway: alpha-ribazole from 5,6-dimethylbenzimidazole
Step 1 of 2: nicotinate-nucleotide--dimethylbenzimidazole phosphoribosyltransferase (EC 2.4.2.21). Genes: cobT (UG56_019060, A0A1J4N2I8)
  5,6-dimethylbenzimidazole + nicotinate beta-D-ribonucleotide = alpha-ribazole 5'-phosphate + nicotinate + H(+) [RHEA:11196]
